Pyridoxine 5'-phosphate biosynthesis in Photobacterium aphoticum

Class: Cofactor biosynthesis. Proteins placed by automatic annotation (unreviewed entries).

Sub-pathway: pyridoxine 5'-phosphate from D-erythrose 4-phosphate
Step 1 of 5: erythrose-4-phosphate dehydrogenase (EC 1.2.1.72). Genes: gapA (ABT58_19985, A0A090RL22)
  D-erythrose 4-phosphate + NAD(+) + H2O = 4-phospho-D-erythronate + NADH + 2 H(+) [RHEA:12056]
Step 2 of 5: 4-phosphoerythronate dehydrogenase (EC 1.1.1.290). Genes: pdxB (ABT58_20125, A0A0J1GH18)
  4-phospho-D-erythronate + NAD(+) = (R)-3-hydroxy-2-oxo-4-phosphooxybutanoate + NADH + H(+) [RHEA:18829]
Step 3 of 5: phosphoserine transaminase (EC 2.6.1.52). Genes: serC (ABT58_14695, A0A0J1GKJ6)
  O-phospho-L-serine + 2-oxoglutarate = 3-phosphooxypyruvate + L-glutamate [RHEA:14329]
  4-(phosphooxy)-L-threonine + 2-oxoglutarate = (R)-3-hydroxy-2-oxo-4-phosphooxybutanoate + L-glutamate [RHEA:16573]
Step 4 of 5: 4-hydroxythreonine-4-phosphate dehydrogenase (EC 1.1.1.262). Genes: pdxA (ABT58_20910, A0A0J1JB55)
  4-(phosphooxy)-L-threonine + NAD(+) = 3-amino-2-oxopropyl phosphate + CO2 + NADH [RHEA:32275]
Step 5 of 5: pyridoxine 5'-phosphate synthase (EC 2.6.99.2). Genes: pdxJ (ABT58_19825, A0A0J1GHJ3)
  3-amino-2-oxopropyl phosphate + 1-deoxy-D-xylulose 5-phosphate = pyridoxine 5'-phosphate + phosphate + 2 H2O + H(+) [RHEA:15265]
